A KEGG organism pathway
Organism: Pontibacter korlensis (Prokaryotes > Bacteria > Bacteroidota > Pontibacter)
Derived from the reference map by orthology, which does not show that the pathway is active here.

[Reactions]
4-Methylbenzyl alcohol => p-Tolualdehyde. 4-Methylbenzyl alcohol + NAD+ <=> p-Tolualdehyde + NADH + H+ (R05282, EC 1.1.1.90). Catalysed by aryl-alcohol dehydrogenase: PKOR_03265.
2-Methylbenzyl alcohol => 2-Methylbenzaldehyde. 2-Methylbenzyl alcohol + NAD+ <=> 2-Methylbenzaldehyde + NADH + H+ (R05348, EC 1.1.1.90). Catalysed by aryl-alcohol dehydrogenase: PKOR_03265.
3-Methylbenzyl alcohol => 3-Methylbenzaldehyde. 3-Methylbenzyl alcohol + NAD+ <=> 3-Methylbenzaldehyde + NADH + H+ (R05347, EC 1.1.1.90). Catalysed by aryl-alcohol dehydrogenase: PKOR_03265.
2-Hydroxy-5-methyl-cis,cis-muconic semialdehyde => 2-Hydroxy-5-methyl-cis,cis-muconate. 2-Hydroxy-5-methyl-cis,cis-muconic semialdehyde + NAD+ + H2O <=> 2-Hydroxy-5-methyl-cis,cis-muconate + NADH + H+ (R05353, EC 1.2.1.85). Catalysed by aminomuconate-semialdehyde/2-hydroxymuconate-6-semialdehyde dehydrogenase: PKOR_07060.

The pathway described above: Xylene degradation - Pontibacter korlensis
KEGG pathway pko00622
Class: Metabolism > Xenobiotics biodegradation and metabolism
